# Insulin Signalling (SMP0108225, PW109267)

Organism: Rattus norvegicus
Category: Protein Pathway / Gene Regulatory; Kinase Signaling; Cellular Response
Propagated by homology from SMP0000391

## Summary
Insulin is responsible for the regulation of glucose levels in the body. It stimulates the storage of energy and inhibits the breakdown of high energy metabolites. Glycogen and lipid biosynthesis are upregulated, and conversely, glycogen and fatty acid metabolism are down-regulated. Insulin also modulates transcription and translation. Binding of insulin to the insulin receptor (IR) results in the activation of its tyrosine kinase activity leading to IR autophosphorylation. IR then phosphorylates several substrates that lead to the activation of an intracellular signalling cascade. IR activation leads to the activation of H-Ras, MAPK1-3, and PI3-kinase pathways. The activation of these pathways leads to modulation of key proteins in glycogen metabolism/lipid metabolism and transcription/translation.

## Proteins
3-phosphoinositide-dependent protein kinase 1 (Pdpk1, G3V9W3); RAC-alpha serine/threonine-protein kinase (Akt1, P47196); RAF proto-oncogene serine/threonine-protein kinase (Raf1, P11345); p87 phosphoinositide 3-kinase gamma adapter protein (Pik3r6, A2TJT9); Insulin receptor substrate 1 (Irs1, P35570); Mitogen-activated protein kinase 1 (Mapk1, P63086); SHC-transforming protein 1 (Shc1, Q5M824); GTPase HRas (Hras, Q5RJJ8); Insulin-2 (Ins2, P01323); Insulin receptor (Insr, P97681); Solute carrier family 2, facilitated glucose transporter member 4 (Slc2a4, P97900); Growth factor receptor-bound protein 2 (Grb2, Q5BKA7); Ras-specific guanine nucleotide-releasing factor 1 (Rasgrf1, P28818); Dual specificity mitogen-activated protein kinase kinase 1 (Map2k1, Q5EBD5); Phosphatidylinositol 4,5-bisphosphate 3-kinase catalytic subunit alpha isoform; Dual specificity mitogen-activated protein kinase kinase 2 (Map2k2, A0JN15)

## Metabolites
D-Glucose; Guanosine diphosphate; Guanosine triphosphate; PIP2(16:0/16:0); PIP3(16:0/16:0)

## Steps
1. Insulin receptor substrate 1 (Irs1) => Insulin receptor substrate 1 (Irs1) (the change is not specified); catalyst: Insulin receptor (Insr); EC 2.7.10.1; in Cytosol
2. Insulin receptor substrate 1 (Irs1) => Insulin receptor substrate 1 (Irs1) (the change is not specified); catalyst: Insulin receptor (Insr); EC 2.7.10.1; in Cytosol
3. Phosphatidylinositol 4,5-bisphosphate 3-kinase (Pik3r6) + Insulin receptor substrate 1 (Irs1) => Phosphatidylinositol 4,5-bisphosphate 3-kinase complex (Pik3r6, Irs1); spontaneous; in Cytosol
4. GTPase HRas (Hras) + Phosphatidylinositol 4,5-bisphosphate 3-kinase complex (Pik3r6, Irs1) => Activated Phosphatidylinositol 4,5-bisphosphate 3-kinase complex (Pik3r6, Hras, Irs1); spontaneous; in Cytosol
5. Growth factor receptor-bound protein 2 (Grb2) + Insulin receptor substrate 1 (Irs1) + SHC-transforming protein 1 (Shc1) => GRB2-IRS-SHC complex (Grb2, Irs1, Shc1); spontaneous; in Cytosol
6. Ras-specific guanine nucleotide-releasing factor 1 (Rasgrf1) + GRB2-IRS-SHC complex (Grb2, Irs1, Shc1) => GRB2-SOS-IRS-SHC complex (Grb2, Irs1, Rasgrf1, Shc1); spontaneous; in Cytosol
7. Guanosine triphosphate + GTPase HRas (Hras) => Guanosine diphosphate + GTPase HRas (Hras); catalyst: GRB2-SOS-IRS-SHC complex (Rasgrf1, Grb2, Irs1, Shc1); in Cell Membrane
8. RAF proto-oncogene serine/threonine-protein kinase (Raf1) + GTPase HRas (Hras) => RAF proto-oncogene serine/threonine-protein kinase recruited by GTPase HRas (Raf1, Hras); spontaneous; in Cell Membrane
9. RAC-alpha serine/threonine-protein kinase (Akt1) => RAC-alpha serine/threonine-protein kinase (Akt1) (the change is not specified); catalyst: 3-phosphoinositide-dependent protein kinase 1 (Pdpk1); EC 2.7.11.1; in Cytosol
10. Dual specificity mitogen-activated protein kinase kinase 1 (Map2k1) => Dual specificity mitogen-activated protein kinase kinase 1 (Map2k1) (the change is not specified); catalyst: RAF proto-oncogene serine/threonine-protein kinase recruited by GTPase HRas (Raf1, Hras); EC 2.7.11.1; in Cell Membrane
11. Dual specificity mitogen-activated protein kinase kinase 2 (Map2k2) => Dual specificity mitogen-activated protein kinase kinase 2 (Map2k2) (the change is not specified); catalyst: RAF proto-oncogene serine/threonine-protein kinase recruited by GTPase HRas (Raf1, Hras); EC 2.7.11.1; in Cell Membrane
12. Mitogen-activated protein kinase 1 (Mapk1) => Mitogen-activated protein kinase 1 (Mapk1) (the change is not specified); catalyst: Dual specificity mitogen-activated protein kinase kinase 2 (Map2k2); EC 2.7.12.2; in Cytosol
13. Mitogen-activated protein kinase 1 (Mapk1) => Mitogen-activated protein kinase 1 (Mapk1) (the change is not specified); catalyst: Dual specificity mitogen-activated protein kinase kinase 1 (Map2k1); EC 2.7.12.2; in Cytosol
14. Transport: D-Glucose [Extracellular Space] => D-Glucose [Cytosol]; transporter: Solute carrier family 2, facilitated glucose transporter member 4 (Slc2a4)
15. SHC-transforming protein 1 (Shc1) => SHC-transforming protein 1 (Shc1) (the change is not specified); catalyst: Insulin receptor (Insr); EC 2.7.10.1; in Cytosol
16. PIP2(16:0/16:0) => PIP3(16:0/16:0); catalyst: Activated Phosphatidylinositol 4,5-bisphosphate 3-kinase complex (Irs1, Hras, Pik3r6); in Cytoplasm

## Regulation
Activation (+): Insulin (Ins2) [Extracellular Space]; Insulin receptor activation by insulin; Insulin receptor (Insr) [Cell Membrane]
Activation (+): Solute carrier family 2, facilitated glucose transporter member 4 (Slc2a4) [Cell Membrane]; GLUT4 activation by AKT; RAC-alpha serine/threonine-protein kinase (Akt1) [Cytoplasm]

## Linked pathways
Starch and Sucrose Metabolism (SMP0000058) via D-Glucose; Insulin receptor activation by insulin; GLUT4 activation by AKT

## References
PMID 18831540, PMID 1648180, PMID 2022647, PMID 1380456, PMID 3023901, PMID 15489334, PMID 3027702